Organism: Streptomyces corchorusii. Proteins placed by automatic annotation (unreviewed entries).

Member: tRNA (guanine(46)-N(7))-methyltransferase (EC 2.1.1.33). Genes: trmB (AQJ11_44295, A0A101PNG2)
  guanosine(46) in tRNA + S-adenosyl-L-methionine = N(7)-methylguanosine(46) in tRNA + S-adenosyl-L-homocysteine [RHEA:42708]

Pathway: N(7)-methylguanine-tRNA biosynthesis (trna modification) in Streptomyces corchorusii.
